Organism: Rhodovulum bhavnagarense. Proteins placed by automatic annotation (unreviewed entries).

Sub-pathway: sulfite from sulfate
Step 1 of 3: sulfate adenylyltransferase (EC 2.7.7.4); adenylyl-sulfate kinase (EC 2.7.1.25). Genes: cysC (EV663_101369, A0A4R2RHB0)
  sulfate + ATP + H(+) = adenosine 5'-phosphosulfate + diphosphate [RHEA:18133]
  adenosine 5'-phosphosulfate + ATP = 3'-phosphoadenylyl sulfate + ADP + H(+) [RHEA:24152]

Pathway: hydrogen sulfide biosynthesis (sulfur metabolism) in Rhodovulum bhavnagarense.
